# Mtrf1l
Organism: Rattus norvegicus (translated from human by orthology)
Identifier: Q4V7E5
Protein name: Peptide chain release factor 1-like, mitochondrial

Regulation collected from pathway and interaction resources:
1. A0A0G2JSI8 regulates transcription of Mtrf1l [HTRIdb; PMID 20610535]